Organism: Solanum tuberosum
Source: MapMan bin assignment (PLAZA 5.0)

PLP-dependent serine racemase (2):
- LOC102595236 (serine racemase-like)
- LOC102605212 (serine racemase-like)

PLP-independent racemase (2):
LOC102606119, PGSC0003DMG400047054

MapMan bin: Amino acid metabolism > amino acid racemization
Identifier: 4.3
Parent bin: Amino acid metabolism
Child terms with annotated genes: Amino acid metabolism > amino acid racemization > PLP-dependent serine racemase (2); Amino acid metabolism > amino acid racemization > PLP-independent amino acid racemase (2)
